Lipoprotein biosynthesis (diacylglyceryl transfer) in Caldimonas caldifontis

Class: Protein modification. Proteins placed by automatic annotation (unreviewed entries).

Member: phosphatidylglycerol--prolipoprotein diacylglyceryl transferase (EC 2.5.1.145). Genes: lgt (C1704_10705, A0A2S5STU0)
  L-cysteinyl-[prolipoprotein] + a 1,2-diacyl-sn-glycero-3-phospho-(1'-sn-glycerol) = an S-1,2-diacyl-sn-glyceryl-L-cysteinyl-[prolipoprotein] + sn-glycerol 1-phosphate + H(+) [RHEA:56712]
